Gluconeogenesis in Xanthomonas campestris pv. campestris str. ATCC 33913

Class: Carbohydrate biosynthesis. Proteins placed by automatic annotation (unreviewed entries).

Member: pyruvate, water dikinase (EC 2.7.9.2). Genes: ppsA (XCC2166, Q8P8S3)
  pyruvate + ATP + H2O = phosphoenolpyruvate + AMP + phosphate + 2 H(+) [RHEA:11364]
